Pathway: Folate biosynthesis - Micromonospora aurantiaca
KEGG pathway mau00790
Organism: Micromonospora aurantiaca (Prokaryotes > Bacteria > Actinomycetota > Micromonospora)
The steps and any description are KEGG's general ones. This genome's genes are matched to them by orthology.
Class: Metabolism > Metabolism of cofactors and vitamins

[Tetrahydrofolate biosynthesis, GTP => THF (module M00126, partly present)]
1. GTP => Formamidopyrimidine nucleoside triphosphate. GTP + H2O <=> Formamidopyrimidine nucleoside triphosphate (R00428, EC 3.5.4.16). Catalysed by GTP cyclohydrolase IA: Micau_5884.
2. Formamidopyrimidine nucleoside triphosphate => 2,5-Diaminopyrimidine nucleoside triphosphate. Formamidopyrimidine nucleoside triphosphate + H2O <=> 2,5-Diaminopyrimidine nucleoside triphosphate + Formate (R05046, EC 3.5.4.16). Catalysed by GTP cyclohydrolase IA: Micau_5884.
3. 2,5-Diaminopyrimidine nucleoside triphosphate <=> 2,5-Diamino-6-(5'-triphosphoryl-3',4'-trihydroxy-2'-oxopentyl)-amino-4-oxopyrimidine (R05048, EC 3.5.4.16). Catalysed by GTP cyclohydrolase IA: Micau_5884.
4. 2,5-Diamino-6-(5'-triphosphoryl-3',4'-trihydroxy-2'-oxopentyl)-amino-4-oxopyrimidine => 7,8-Dihydroneopterin 3'-triphosphate. 7,8-Dihydroneopterin 3'-triphosphate + H2O <=> 2,5-Diamino-6-(5'-triphosphoryl-3',4'-trihydroxy-2'-oxopentyl)-amino-4-oxopyrimidine (R04639, EC 3.5.4.16). Catalysed by GTP cyclohydrolase IA: Micau_5884.
5. 7,8-Dihydroneopterin 3'-triphosphate => Dihydroneopterin phosphate. Reaction R04638. No gene is listed for this step.
6. Dihydroneopterin phosphate => 7,8-Dihydroneopterin. Reaction R04621. No gene is listed for this step.
Alternative to steps 5-6: 7,8-Dihydroneopterin 3'-triphosphate => 7,8-Dihydroneopterin. 7,8-Dihydroneopterin 3'-triphosphate + 3 H2O <=> 7,8-Dihydroneopterin + 3 Orthophosphate (R04620, EC 3.1.3.1). Catalysed by alkaline phosphatase D: Micau_4898, Micau_4701.
7. 7,8-Dihydroneopterin => 6-(Hydroxymethyl)-7,8-dihydropterin. 7,8-Dihydroneopterin <=> Glycolaldehyde + 6-(Hydroxymethyl)-7,8-dihydropterin (R03504, EC 4.1.2.25). Catalysed by 7,8-dihydroneopterin aldolase/epimerase/oxygenase: Micau_5872.
8. 6-(Hydroxymethyl)-7,8-dihydropterin => 6-Hydroxymethyl-7,8-dihydropterin diphosphate. ATP + 6-(Hydroxymethyl)-7,8-dihydropterin <=> AMP + 6-Hydroxymethyl-7,8-dihydropterin diphosphate (R03503, EC 2.7.6.3). Catalysed by 2-amino-4-hydroxy-6-hydroxymethyldihydropteridine diphosphokinase: Micau_5871.
9. From the product of step 7: 6-(Hydroxymethyl)-7,8-dihydropterin => Dihydropteroate. 6-(Hydroxymethyl)-7,8-dihydropterin + 4-Aminobenzoate <=> Dihydropteroate + H2O (R03066, EC 2.5.1.15). Catalysed by dihydropteroate synthase: Micau_5873, Micau_0655, Micau_1778.
10. From the product of step 8: 6-Hydroxymethyl-7,8-dihydropterin diphosphate => Dihydropteroate. 6-Hydroxymethyl-7,8-dihydropterin diphosphate + 4-Aminobenzoate <=> Diphosphate + Dihydropteroate (R03067, EC 2.5.1.15). Catalysed by dihydropteroate synthase: Micau_5873, Micau_0655, Micau_1778.
11. Dihydropteroate => Dihydrofolate. ATP + Dihydropteroate + L-Glutamate <=> ADP + Orthophosphate + Dihydrofolate (R02237, EC 6.3.2.12, 6.3.2.17). Catalysed by dihydrofolate synthase / folylpolyglutamate synthase: Micau_4903.
12. Dihydrofolate <=> Tetrahydrofolate. Reaction R00936 or R00939. No gene is listed for this step.

[Molybdenum cofactor biosynthesis, GTP => molybdenum cofactor (module M00880, partly present)]
1. GTP => (8S)-3',8-Cyclo-7,8-dihydroguanosine 5'-triphosphate. GTP + S-Adenosyl-L-methionine + Reduced acceptor <=> (8S)-3',8-Cyclo-7,8-dihydroguanosine 5'-triphosphate + 5'-Deoxyadenosine + L-Methionine + Acceptor (R09394, EC 4.1.99.22). Catalysed by GTP 3',8-cyclase: Micau_6241.
2. (8S)-3',8-Cyclo-7,8-dihydroguanosine 5'-triphosphate => Precursor Z. (8S)-3',8-Cyclo-7,8-dihydroguanosine 5'-triphosphate + H2O <=> Precursor Z + Diphosphate (R11372, EC 4.6.1.17). Catalysed by cyclic pyranopterin monophosphate synthase: Micau_6255.
3. Precursor Z => Molybdopterin. Precursor Z + 2 Thiocarboxy-[sulfur-carrier protein] <=> Molybdopterin + 2 Sulfur-carrier protein (R09395, EC 2.8.1.12). Catalysed by molybdopterin synthase catalytic subunit: Micau_6252.
4. Molybdopterin => Adenylated molybdopterin. Reaction R09726. No gene is listed for this step.
5. Adenylated molybdopterin => Molybdoenzyme molybdenum cofactor. Adenylated molybdopterin + Molybdate <=> Molybdoenzyme molybdenum cofactor + AMP + H2O (R09735, EC 2.10.1.1). Catalysed by molybdopterin molybdotransferase: Micau_6253, Micau_0711, Micau_3966.

[Further reactions]
GTP => 2,5-Diamino-6-(5-phospho-D-ribosylamino)pyrimidin-4(3H)-one. GTP + 4 H2O <=> Formate + 2,5-Diamino-6-(5-phospho-D-ribosylamino)pyrimidin-4(3H)-one + 2 Orthophosphate (R00425, EC 3.5.4.25). Catalysed by GTP cyclohydrolase II: Micau_3610; 3,4-dihydroxy 2-butanone 4-phosphate synthase / GTP cyclohydrolase II: Micau_2359.
7,8-Dihydroneopterin => 7,8-Dihydroxanthopterin. 7,8-Dihydroneopterin + Oxygen <=> 7,8-Dihydroxanthopterin + Formate + Glycolaldehyde (R11037, EC 1.13.11.81). Catalysed by 7,8-dihydroneopterin aldolase/epimerase/oxygenase: Micau_5872.
7,8-Dihydroneopterin <=> 7,8-Dihydromonapterin (R11073, EC 5.1.99.8). Catalysed by 7,8-dihydroneopterin aldolase/epimerase/oxygenase: Micau_5872.
Tetrahydrofolate <=> THF-L-glutamate. ATP + Tetrahydrofolate + L-Glutamate <=> ADP + Orthophosphate + THF-L-glutamate (R00942, EC 6.3.2.17). Catalysed by dihydrofolate synthase / folylpolyglutamate synthase: Micau_4903.
4a-Hydroxytetrahydrobiopterin => Dihydrobiopterin. 4a-Hydroxytetrahydrobiopterin <=> Dihydrobiopterin + H2O (R04734, EC 4.2.1.96). Catalysed by 4a-hydroxytetrahydrobiopterin dehydratase: Micau_1529, Micau_5337.
Molybdoenzyme molybdenum cofactor => Cytidylyl molybdenum cofactor. Molybdoenzyme molybdenum cofactor + CTP <=> Cytidylyl molybdenum cofactor + Diphosphate (R11582, EC 2.7.7.76). Catalysed by molybdenum cofactor cytidylyltransferase: Micau_1913.
Chorismate => 4-Amino-4-deoxychorismate. Chorismate + L-Glutamine <=> 4-Amino-4-deoxychorismate + L-Glutamate (R01716, EC 2.6.1.85). Catalysed by para-aminobenzoate synthetase component II: Micau_0102; para-aminobenzoate synthetase component I: Micau_3207.
4-Amino-4-deoxychorismate => 4-Aminobenzoate. 4-Amino-4-deoxychorismate <=> 4-Aminobenzoate + Pyruvate (R05553, EC 4.1.3.38). Catalysed by 4-amino-4-deoxychorismate lyase: Micau_5708.
THF-polyglutamate <=> THF-polyglutamate. ATP + THF-polyglutamate(n) + L-Glutamate <=> ADP + Orthophosphate + THF-polyglutamate(n+1) (R04241, EC 6.3.2.17). Catalysed by dihydrofolate synthase / folylpolyglutamate synthase: Micau_4903.
